CTP biosynthesis via salvage pathway in Cudoniella acicularis

Class: Pyrimidine metabolism. Proteins placed by automatic annotation (unreviewed entries).

Sub-pathway: CTP from cytidine
Step 1 of 3: uridine/cytidine kinase (EC 2.7.1.48). Genes: G7Y89_g359 (A0A8H4RXE8)
  uridine + ATP = UMP + ADP + H(+) [RHEA:16825]
  cytidine + ATP = CMP + ADP + H(+) [RHEA:24674]
